# Terpenoid backbone biosynthesis - Clostridium asparagiforme
KEGG pathway casp00900
Organism: Clostridium asparagiforme (Prokaryotes > Bacteria > Clostridia > Enterocloster)
Derived from the reference map by orthology, which does not show that the pathway is active here.
Class: Metabolism > Metabolism of terpenoids and polyketides

[C5 isoprenoid biosynthesis, non-mevalonate pathway (module M00096, complete in this genome)]
(1) D-Glyceraldehyde 3-phosphate + Pyruvate <=> 1-Deoxy-D-xylulose 5-phosphate. Pyruvate + D-Glyceraldehyde 3-phosphate <=> 1-Deoxy-D-xylulose 5-phosphate + CO2 (R05636, EC 2.2.1.7). Catalysed by 1-deoxy-D-xylulose-5-phosphate synthase: dxs (NQ535_21170).
(2) 1-Deoxy-D-xylulose 5-phosphate => 2-C-Methyl-D-erythritol 4-phosphate. 2-C-Methyl-D-erythritol 4-phosphate + NADP+ <=> 1-Deoxy-D-xylulose 5-phosphate + NADPH + H+ (R05688, EC 1.1.1.267). Catalysed by 1-deoxy-D-xylulose-5-phosphate reductoisomerase: NQ535_15115.
(3) 2-C-Methyl-D-erythritol 4-phosphate => 4-(Cytidine 5'-diphospho)-2-C-methyl-D-erythritol. 2-C-Methyl-D-erythritol 4-phosphate + CTP <=> 4-(Cytidine 5'-diphospho)-2-C-methyl-D-erythritol + Diphosphate (R05633, EC 2.7.7.60). Catalysed by 2-C-methyl-D-erythritol 4-phosphate cytidylyltransferase: ispD (NQ535_24190).
(4) 4-(Cytidine 5'-diphospho)-2-C-methyl-D-erythritol => 2-Phospho-4-(cytidine 5'-diphospho)-2-C-methyl-D-erythritol. 4-(Cytidine 5'-diphospho)-2-C-methyl-D-erythritol + ATP <=> 2-Phospho-4-(cytidine 5'-diphospho)-2-C-methyl-D-erythritol + ADP (R05634, EC 2.7.1.148). Catalysed by 4-diphosphocytidyl-2-C-methyl-D-erythritol kinase: ispE (NQ535_04410).
(5) 2-Phospho-4-(cytidine 5'-diphospho)-2-C-methyl-D-erythritol => 2-C-Methyl-D-erythritol 2,4-cyclodiphosphate. 2-Phospho-4-(cytidine 5'-diphospho)-2-C-methyl-D-erythritol <=> 2-C-Methyl-D-erythritol 2,4-cyclodiphosphate + CMP (R05637, EC 4.6.1.12). Catalysed by 2-C-methyl-D-erythritol 2,4-cyclodiphosphate synthase: ispF (NQ535_21850).
(6) 2-C-Methyl-D-erythritol 2,4-cyclodiphosphate => 1-Hydroxy-2-methyl-2-butenyl 4-diphosphate. 2-C-Methyl-D-erythritol 2,4-cyclodiphosphate + 2 Reduced ferredoxin <=> 1-Hydroxy-2-methyl-2-butenyl 4-diphosphate + H2O + 2 Oxidized ferredoxin (R08689, EC 1.17.7.1). Catalysed by (E)-4-hydroxy-3-methylbut-2-enyl-diphosphate synthase: ispG (NQ535_15125). Alternatively: 1-Hydroxy-2-methyl-2-butenyl 4-diphosphate + H2O + Oxidized flavodoxin <=> 2-C-Methyl-D-erythritol 2,4-cyclodiphosphate + Reduced flavodoxin (R10859, EC 1.17.7.3). Catalysed by (E)-4-hydroxy-3-methylbut-2-enyl-diphosphate synthase: ispG.
(7) 1-Hydroxy-2-methyl-2-butenyl 4-diphosphate => Isopentenyl diphosphate. Reaction R05884. No gene is listed for this step.
(8) Isopentenyl diphosphate <=> Dimethylallyl diphosphate (R01123, EC 5.3.3.2). Catalysed by isopentenyl-diphosphate Delta-isomerase: idi (NQ535_06890).

[C10-C20 isoprenoid biosynthesis, bacteria (module M00364, complete in this genome)]
(1) Dimethylallyl diphosphate + Isopentenyl diphosphate => Geranyl diphosphate. Dimethylallyl diphosphate + Isopentenyl diphosphate <=> Diphosphate + Geranyl diphosphate (R01658, EC 2.5.1.1). Catalysed by geranylgeranyl diphosphate synthase, type II: NQ535_21175.
(2) Geranyl diphosphate + Isopentenyl diphosphate => trans,trans-Farnesyl diphosphate. Geranyl diphosphate + Isopentenyl diphosphate <=> Diphosphate + trans,trans-Farnesyl diphosphate (R02003, EC 2.5.1.10). Catalysed by geranylgeranyl diphosphate synthase, type II: NQ535_21175.
(3) trans,trans-Farnesyl diphosphate + Isopentenyl diphosphate => Geranylgeranyl diphosphate. trans,trans-Farnesyl diphosphate + Isopentenyl diphosphate <=> Diphosphate + Geranylgeranyl diphosphate (R02061, EC 2.5.1.29). Catalysed by geranylgeranyl diphosphate synthase, type II: NQ535_21175.

[Further reactions]
* trans-Anhydromevalonate 5-phosphate => Isopentenyl phosphate. trans-Anhydromevalonate 5-phosphate <=> Isopentenyl phosphate + CO2 (R12895, EC 4.1.1.126). Catalysed by flavin prenyltransferase: NQ535_27890.
* trans,trans-Farnesyl diphosphate => di-trans,poly-cis-Undecaprenyl diphosphate. trans,trans-Farnesyl diphosphate + 8 Isopentenyl diphosphate <=> di-trans,poly-cis-Undecaprenyl diphosphate + 8 Diphosphate (R06447, EC 2.5.1.31). Catalysed by undecaprenyl diphosphate synthase: NQ535_15105, NQ535_15325.

[Modules complete in this genome]
* C10-C20 isoprenoid biosynthesis, bacteria (M00364)
* C5 isoprenoid biosynthesis, non-mevalonate pathway (M00096)
